# Protein biosynthesis > ribosome biogenesis > large ribosomal subunit (LSU) > LSU processome > pre-60S ribosomal subunit nuclear export > export factor (Bud20)

Organism: Vaccinium macrocarpon
Source: MapMan bin assignment (PLAZA 5.0)

Genes assigned to this bin (1):
- vmacro07293

Identifier: 17.1.2.2.2.3
Parent bin: Protein biosynthesis > ribosome biogenesis > large ribosomal subunit (LSU) > LSU processome > pre-60S ribosomal subunit nuclear export
